Cytoskeleton organisation > microfilament network > actin polymerisation > SCAR/WAVE ARP2/3-activating complex > component NAP1
Setaria viridis, MapMan bin assignment (PLAZA 5.0)

Identifier: 20.2.2.2.2
Parent bin: Cytoskeleton organisation > microfilament network > actin polymerisation > SCAR/WAVE ARP2/3-activating complex

Genes assigned to this bin (1):
- LOC117860380 (probable protein NAP1)
